Aromatic amino acid biosynthesis in Parvicella tangerina AS29M-1

Genome GCF_907165195.1 (Bacteroidota); 15 of 23 orthologous groups present.

- AroGA, 3-deoxy-D-arabino-heptulosonate 7-phosphate (DAHP) synthase (COG2876; EC 2.5.1.54): NYQ84_RS11520 (WP_258542563.1, 335 aa), NYQ84_RS16810 (WP_258543576.1, 353 aa)
  D-erythrose 4-phosphate + phosphoenolpyruvate + H2O = 7-phospho-2-dehydro-3-deoxy-D-arabino-heptonate + phosphate
- AroB, 3-dehydroquinate synthetase (COG0337; EC 4.2.3.4): NYQ84_RS01075 (WP_258540460.1, 342 aa)
  7-phospho-2-dehydro-3-deoxy-D-arabino-heptonate = 3-dehydroquinate + phosphate
- AroQ, 3-dehydroquinate dehydratase (COG0757; EC 4.2.1.10): NYQ84_RS05350 (WP_258541291.1, 139 aa)
  3-dehydroquinate = 3-dehydroshikimate + H2O
- AroE, Shikimate 5-dehydrogenase (COG0169; EC 1.1.1.25): NYQ84_RS08815 (WP_258541963.1, 246 aa)
  shikimate + NADP(+) = 3-dehydroshikimate + NADPH + H(+)
- AroK, Shikimate kinase (COG0703; EC 2.7.1.71): NYQ84_RS06205 (WP_258541456.1, 175 aa)
  shikimate + ATP = 3-phosphoshikimate + ADP + H(+)
- AroA, 5-enolpyruvylshikimate-3-phosphate synthase (COG0128; EC 2.5.1.19): NYQ84_RS05450 (WP_258541310.1, 412 aa)
  3-phosphoshikimate + phosphoenolpyruvate = 5-O-(1-carboxyvinyl)-3-phosphoshikimate + phosphate
- AroC, Chorismate synthase (COG0082; EC 4.2.3.5): NYQ84_RS03105 (WP_258540855.1, 357 aa)
  5-O-(1-carboxyvinyl)-3-phosphoshikimate = chorismate + phosphate
- PheA, Chorismate mutase (COG1605; EC 5.4.99.5): NYQ84_RS16810 (WP_258543576.1, 353 aa)
  chorismate = prephenate
- TrpE, Anthranilate/para-aminobenzoate synthases component I (COG0147): NYQ84_RS01035 (WP_258540452.1, 395 aa), NYQ84_RS11485 (WP_258542556.1, 463 aa)
- PabA, Anthranilate/para-aminobenzoate synthase component II (glutamine amidotransferase) (COG0512): NYQ84_RS09460 (WP_258542111.1, 200 aa), NYQ84_RS11490 (WP_258542557.1, 187 aa)
- TrpD, Anthranilate phosphoribosyltransferase glycosyltransferase domain (COG0547; EC 2.4.2.18): NYQ84_RS11495 (WP_258542558.1, 330 aa)
  N-(5-phospho-beta-D-ribosyl)anthranilate + diphosphate = 5-phospho-alpha-D-ribose 1-diphosphate + anthranilate
- TrpF, Phosphoribosylanthranilate isomerase (COG0135; EC 5.3.1.24): NYQ84_RS11505 (WP_258542560.1, 206 aa)
  N-(5-phospho-beta-D-ribosyl)anthranilate = 1-(2-carboxyphenylamino)-1-deoxy-D-ribulose 5-phosphate
- TrpC, Indole-3-glycerol phosphate synthase (COG0134; EC 4.1.1.48): NYQ84_RS11500 (WP_258542559.1, 264 aa)
  1-(2-carboxyphenylamino)-1-deoxy-D-ribulose 5-phosphate + H(+) = (1S,2R)-1-C-(indol-3-yl)glycerol 3-phosphate + CO2 + H2O
- TrpA, Tryptophan synthase alpha chain (COG0159; EC 4.2.1.20): NYQ84_RS11515 (WP_258542562.1, 254 aa)
  (1S,2R)-1-C-(indol-3-yl)glycerol 3-phosphate + L-serine = D-glyceraldehyde 3-phosphate + L-tryptophan + H2O
- TrpB, Tryptophan synthase beta chain (COG0133; EC 4.2.1.20): NYQ84_RS11510 (WP_258542561.1, 394 aa)
  (1S,2R)-1-C-(indol-3-yl)glycerol 3-phosphate + L-serine = D-glyceraldehyde 3-phosphate + L-tryptophan + H2O
Not found in this genome: AroG1 (COG0722), AroG2 (COG3200), AroD (COG0710), AroK2 (COG1685), AroH (COG4401), PheA2 (COG0077), TyrA (COG0287), TrpB2 (COG1350)
